# Oxidative phosphorylation - Borrelia turicatae
KEGG pathway btu00190
Organism: Borrelia turicatae (Prokaryotes > Bacteria > Spirochaetota > Borrelia)
Projected from a reference pathway through KEGG orthologs, so not all of it need apply to this organism.
Class: Metabolism > Energy metabolism

Genes:
- BT0094: V-type sodium ATP synthase alpha chain [K02117; EC 7.1.2.2, 7.2.2.1]
- BT0093: V-type sodium ATP synthase subunit B [K02118]
- BT0092: V-type sodium ATP synthase subunit D [K02120]
- BT0096: V-type sodium ATP synthase subunit E [K02121]
- BT0091: V-type sodium ATP synthase subunit I [K02123]
- BT0090: V-type sodium ATP synthase subunit K [K02124]
